Organism: Zea mays CML322
Source: MaizeGDB_E2P2_CML322 E2P2 pathway table (computationally predicted pathway/genome database)

Reactions in order:
1. (-)-ent-copalyl diphosphate => diphosphate + ent-isokaurene (EC 4.2.3.103)
   enzyme: ent-isokaurene synthase, encoded by Zm00025ab204310
2. ent-isokaurene + dioxygen + NADPH + H+ => ent-isokauren-2α-ol + H2O + NADP+ (EC 1.14.13.-)
   no enzyme is linked to this step in the database
3. ent-isokauren-2α-ol => oryzalide A
   no enzyme is linked to this step in the database

Genes (1): Zm00025ab204310

This is the pathway oryzalide A biosynthesis

Identifier: PWY-7481
Pathway class: Diterpenoid Biosynthesis; Terpenoid Phytoalexin Biosynthesis
Linked pathways: (-)-ent-copalyl diphosphate -> diterpene phytoalexins precursors biosynthesis
Expected taxonomic range: Poaceae; Magnoliopsida
Expected taxonomic range: Poaceae; Magnoliopsida
References: PMID 14527276, 15184015, 19662496, 18216259, 20890488, 17634747, 17480080, 17141283, 16861806, 17456599, 21985968, 20921179

Summary (from the reference record of this pathway):
Oryzalide such as oryzalide A (this pathway) and oryzalide B are diterpenoid phytoalexins found in rice where they are formed in response to phytopathogenic attacks [PMID 14527276]. Oryzalide A, oryzalide B and other oryzlide-related compounds such as oryzadione [PMID 15184015] and acidic derivatives of oryzalide accumulate especially in lesion areas after infestation indicating the involvement of oryzalide and derivatives in the defense system of Oryza sativa. The elucidation of the biosynthesis of the various phytoalexins in rice has become the focus of research for two reasons: 1) Rice belongs to the most important food plants in the world and provides the staple food for half of the world's population and 2) the emerging theme of biogenetic clusters in plants [PMID 20921179] which are usually only a common feature in microbes [PMID 18216259] but appear to exist on two chromosomes (2 and 4) in rice [PMID 19662496]. The oryzalide biosynthesis starts like all the other subclasses of rice diterpenoid phytoalexins (see momilactone A biosynthesis, oryzalexin D and E biosynthesis, oryzalexin A, B, and C biosynthesis and phytocassanes biosynthesis, shared reactions) with the bicyclization of geranylgeranyl diphosphate (see diterpene phytoalexins precursors biosynthesis) [PMID 17634747]. Oryzalide derive from (-)-ent-copalyl diphosphate but only a few steps of the pathway have been described so far. Most of the enzymes characterized in rice and involved in the biosynthesis of the various diterpenoid phytoalexins have been codon optimized, N-terminally modified for bacterial expression using and introduced to an modular metabolic engineered system in E. coli [PMID 17480080] and the enzymes involved in oryzalide A biosynthesis are no exception. Labdane-related diterpene synthases exhibit a high degree of stereospecificity [PMID 20890488]. The enzymes catalyzing the committed step in oryzalide biosynthesis, i.e. ent-isokaurene synthase forming ent-isokaurene from (-)-ent-copalyl diphosphate [PMID 17141283, 16861806] are very stereospecific. However, it has been shown that a singular switch of an amino acid residue in the active site of the enzyme will fundamentally change the product outcome from the same substrate. Whereas the enzyme of the indica group of Oryza sativa will produce ent-isokaurene the same enzyme from the japonica group of rice will not and produces ent-pimara-8(14),15-diene instead [PMID 17456599]. The next and last known reaction in the biosynthetic route is catalyzed by ent-isokaurene-C2-hydroxylase which very specifically hydroxylates ent-isokaurene at C-2α forming the respective ent-2α-hydroxyisokaurene which is an presumed intermediate in oryzalide A biosynthesis [PMID 21985968, 17634747].
